Isopentenyl diphosphate biosynthesis via mevalonate pathway in Digitaria exilis

Class: Isoprenoid biosynthesis. Proteins placed by automatic annotation (unreviewed entries).

Sub-pathway: isopentenyl diphosphate from (R)-mevalonate
Step 1 of 3: mevalonate kinase (EC 2.7.1.36). Genes: HU200_060730 (A0A835AG35), HU200_032819 (A0A835BNB8)
  (R)-mevalonate + ATP = (R)-5-phosphomevalonate + ADP + H(+) [RHEA:17065]

Not placed at a step:
Other members. Genes: HU200_045603 (A0A835B5M1), HU200_012676 (A0A835FE94)
